UDP-alpha-D-glucuronate biosynthesis in Grantiella picta

Class: Nucleotide-sugar biosynthesis. Proteins placed by automatic annotation (unreviewed entries).

Sub-pathway: UDP-alpha-D-glucuronate from UDP-alpha-D-glucose
Step 1 of 1: UDP-glucose 6-dehydrogenase (EC 1.1.1.22). Genes: Ugdh (GRAPIC_R03391, A0A7K6DXB3)
  UDP-alpha-D-glucose + 2 NAD(+) + H2O = UDP-alpha-D-glucuronate + 2 NADH + 3 H(+) [RHEA:23596]
